Organism: Mus musculus (translated from human by orthology)

Regulation collected from pathway and interaction resources:
Fn1 (Fibronectin) activates [this gene product] [HINT, Wang; PMID 19275936, 33961781]
Signalling regulators without a cited paper, each inhibits [this gene product]: Brms1, Hpgd, Plg, Scgb1a1 [Wang]
Signalling regulators without a cited paper, each activates [this gene product]: C4bpa, Ccn2, Defa20, Defa23, Defa24, Defa3, Defa34, Defa5, Defcr20, Edn1, Fblim1, Gzmb, Hepacam, Hpse, Igf2, Inhbe, Lox, Pth, Rac2, Spp1, Tgfb1 [Wang]
Ctnnb1 (Catenin beta-1) induces transcription of [this gene product] [TFactS; PMID 12782598, 15642117]
Tfap2c (Transcription factor AP-2 gamma) induces transcription of [this gene product] [ExTRI, PAZAR, SIGNOR, TRRUST, DoRothEA confidence A; PMID 17187826, 24023917]
E2f4 (Transcription factor E2F4) regulates transcription of [this gene product] [HTRIdb; PMID 17531812]
Esr1 (Estrogen receptor) induces transcription of [this gene product] [HTRI, HTRIdb, DoRothEA confidence D; PMID 20034404]
Binding partners, no direction known: Atn1 [HPRD, SPIKE; PMID 16713569]; Grn [HINT, HuRI; PMID 19275936]; Rere [HPRD, SPIKE; PMID 16713569]

Target: Ecm1
Identifier: Q61508
Protein name: Extracellular matrix protein 1